MapMan bin: Protein biosynthesis > ribosome biogenesis > large ribosomal subunit (LSU) > LSU proteome > component RPL4
Species: Eragrostis curvula
Database: MapMan bin assignment (PLAZA 5.0)
Identifier: 17.1.2.1.2
Parent bin: Protein biosynthesis > ribosome biogenesis > large ribosomal subunit (LSU) > LSU proteome

Genes assigned to this bin (3):
- EJB05_04053
- EJB05_15406
- EJB05_15445
